EMBL GEMs Cupriavidus necator N 1: Alanine and Aspartate Metabolism
Organism: Cupriavidus necator N 1
10 reactions and 22 genes.
The model file names no subsystems; reactions are grouped by the subsystem or pathway that their identifiers have in BiGG, VMH, KEGG or MetaCyc, so a group may be only a fragment of its pathway.

1. Alanine racemase, EC 5.1.1.1
   L-Alanine <=> D-Alanine  (cytosol)
   Genes: WP_013957005.1 or WP_013958605.1

2. D-Amino acid dehydrogenase, EC 1.4.99.1
   D-Alanine + Flavin adenine dinucleotide oxidized + H2O => Flavin adenine dinucleotide reduced + Ammonium + Pyruvate  (cytosol)
   Genes: WP_013955868.1 or WP_013956509.1

3. L-alanine transaminase, EC 2.6.1.2
   2-Oxoglutarate + L-Alanine <=> L-Glutamate + Pyruvate  (cytosol)
   Genes: WP_013952819.1 or WP_013953115.1 or WP_013957131.1 or WP_013957647.1

4. Aspartate transaminase, EC 2.6.1.1
   2-Oxoglutarate + L-Aspartate <=> L-Glutamate + Oxaloacetate  (cytosol)
   Genes: WP_013953488.1 or WP_013953555.1 or WP_013956064.1 or WP_013957451.1 or WP_013957647.1 or WP_013959470.1 or WP_041228591.1

5. Aspartate semialdehyde dehydrogenase  irreversible, EC 1.2.1.11
   4-Phospho-L-aspartate + H+ + Nicotinamide adenine dinucleotide phosphate - reduced => L-Aspartate 4-semialdehyde + Nicotinamide adenine dinucleotide phosphate + Phosphate  (cytosol)
   Genes: WP_013957413.1

6. L-asparaginase, EC 3.5.1.38
   L-Asparagine + H2O => L-Aspartate + Ammonium  (periplasm)
   Genes: WP_013957141.1

7. L-asparaginase, EC 3.5.1.38
   L-Asparagine + H2O => L-Aspartate + Ammonium  (cytosol)
   Genes: WP_013957000.1 or WP_013957141.1

8. Asparagine synthase (glutamine-hydrolysing), EC 6.3.5.4
   L-Aspartate + ATP + L-Glutamine + H2O => AMP + L-Asparagine + L-Glutamate + H+ + Diphosphate  (cytosol)
   Genes: WP_013951747.1

9. L-aspartate oxidase, EC 1.4.3.2
   L-Aspartate + H2O + O2 => Hydrogen peroxide + Ammonium + Oxaloacetate  (cytosol)
   Genes: WP_013953099.1 or WP_013957870.1 or WP_013958906.1

10. L-aspartase, EC 4.3.1.1
   L-Aspartate => Fumarate + Ammonium  (cytosol)
   Genes: WP_013956928.1

Genes: WP_013957005.1, WP_013958605.1, WP_013952819.1, WP_013953115.1, WP_013957131.1, WP_013957647.1, WP_013957413.1, WP_013957000.1, WP_013957141.1, WP_013951747.1, WP_013953099.1, WP_013957870.1, WP_013958906.1, WP_013956928.1, WP_013953488.1, WP_013953555.1, WP_013956064.1, WP_013957451.1, WP_013959470.1, WP_041228591.1, WP_013955868.1, WP_013956509.1